Mycolic acid biosynthesis in Klenkia brasiliensis

Class: Lipid metabolism. Proteins placed by automatic annotation (unreviewed entries).

Member: enoyl-[acyl-carrier-protein] reductase (NADH) (EC 1.3.1.9). Genes: SAMN05660324_2201 (A0A1G7SX01)
  a 2,3-saturated acyl-[ACP] + NAD(+) = a (2E)-enoyl-[ACP] + NADH + H(+) [RHEA:10240]
